# RNA processing > RNA 3'-end processing > snRNA maturation > DSP snRNA processing complex > nuclease component CPSF73-I

Organism: Panicum hallii
Source: MapMan bin assignment (PLAZA 5.0)

Genes assigned to this bin (1):
- Pahal.9G007200

Identifier: 16.3.2.1.5
Parent bin: RNA processing > RNA 3'-end processing > snRNA maturation > DSP snRNA processing complex
